Organism: Desulfofundulus australicus DSM 11792. Proteins placed by automatic annotation (unreviewed entries).

Member: acyl phosphate:glycerol-3-phosphate acyltransferase (EC 2.3.1.275). Genes: plsY (SAMN02745218_00760, A0A1M4VVV9)
  an acyl phosphate + sn-glycerol 3-phosphate = a 1-acyl-sn-glycero-3-phosphate + phosphate [RHEA:34075]
Member: phosphate acyltransferase (EC 2.3.1.274). Genes: plsX (SAMN02745218_00459, A0A1M4UAP8)
  a fatty acyl-[ACP] + phosphate = an acyl phosphate + holo-[ACP] [RHEA:42292]

Pathway: phospholipid metabolism (lipid metabolism) in Desulfofundulus australicus DSM 11792.
